Predicted complex ZNF813-ZNF816
Organism: Homo sapiens
Complex Portal accession: CPX-25550

Components:
1. ZNF816 (Zinc finger protein 816, UniProt Q0VGE8)
2. ZNF813 (Zinc finger protein 813, UniProt Q6ZN06)

hu.MAP: huMAP3_03060.1
Evidence: machine learning method evidence used in automatic assertion (ECO:0008004)